Gluconeogenesis in Puccinia graminis f. sp. tritici

Class: Carbohydrate biosynthesis. Proteins placed by automatic annotation (unreviewed entries).

Member: triose-phosphate isomerase (EC 5.3.1.1). Genes: TPI1_1 (PGT21_035986, A0A5B0Q098), TPI1_2 (PGT21_036839, A0A5B0QQ79)
  D-glyceraldehyde 3-phosphate = dihydroxyacetone phosphate [RHEA:18585]
Member: phosphoenolpyruvate carboxykinase (ATP) (EC 4.1.1.49). Genes: PCK1_2 (PGT21_012392, A0A5B0NWY2)
  oxaloacetate + ATP = phosphoenolpyruvate + ADP + CO2 [RHEA:18617]
Member: pyruvate carboxylase (EC 6.4.1.1). Genes: PYC1_2 (PGT21_027713, A0A5B0PAH8), PYC1_1 (PGT21_026757, A0A5B0PKA5)
  hydrogencarbonate + pyruvate + ATP = oxaloacetate + ADP + phosphate + H(+) [RHEA:20844]
